A KEGG organism pathway
Organism: Allostella vacuolata (Prokaryotes > Bacteria > Alphaproteobacteria > Allostella)
Projected from a reference pathway through KEGG orthologs, so not all of it need apply to this organism.

Reaction sequence 1 (genes listed for only part of it)
1. D-Erythrose 4-phosphate <=> 4-Phospho-D-erythronate. Reaction R01825. No gene is listed for this step.
2. 4-Phospho-D-erythronate <=> 2-Oxo-3-hydroxy-4-phosphobutanoate. Reaction R04210. No gene is listed for this step.
3. 2-Oxo-3-hydroxy-4-phosphobutanoate <=> O-Phospho-4-hydroxy-L-threonine. O-Phospho-4-hydroxy-L-threonine + 2-Oxoglutarate <=> 2-Oxo-3-hydroxy-4-phosphobutanoate + L-Glutamate (R05085, EC 2.6.1.52). Catalysed by phosphoserine aminotransferase: STVA_50090.
4. O-Phospho-4-hydroxy-L-threonine => 2-Amino-3-oxo-4-phosphonooxybutyrate. O-Phospho-4-hydroxy-L-threonine + NAD+ <=> 2-Amino-3-oxo-4-phosphonooxybutyrate + NADH + H+ (R05681, EC 1.1.1.262). Catalysed by 4-hydroxythreonine-4-phosphate dehydrogenase: pdxA (STVA_17430).
5. 2-Amino-3-oxo-4-phosphonooxybutyrate => 3-Amino-2-oxopropyl phosphate. 2-Amino-3-oxo-4-phosphonooxybutyrate <=> 3-Amino-2-oxopropyl phosphate + CO2 (R07406, EC 1.1.1.262). Catalysed by 4-hydroxythreonine-4-phosphate dehydrogenase: pdxA.
6. 3-Amino-2-oxopropyl phosphate => Pyridoxine phosphate. 3-Amino-2-oxopropyl phosphate + 1-Deoxy-D-xylulose 5-phosphate <=> Pyridoxine phosphate + Orthophosphate + 2 H2O (R05838, EC 2.6.99.2). Catalysed by pyridoxine 5-phosphate synthase: pdxJ (STVA_19350).
7. Pyridoxine phosphate => Pyridoxal phosphate. Pyridoxine phosphate + Oxygen <=> Hydrogen peroxide + Pyridoxal phosphate (R00278, EC 1.4.3.5). Catalysed by pyridoxamine 5'-phosphate oxidase: pdxH (STVA_05740).

Further reactions
- O-Phospho-4-hydroxy-L-threonine => 4-Hydroxy-L-threonine. O-Phospho-4-hydroxy-L-threonine + H2O <=> 4-Hydroxy-L-threonine + Orthophosphate (R05086, EC 4.2.3.1). Catalysed by threonine synthase: STVA_51590, STVA_47750.
- Pyridoxal => Pyridoxal phosphate. ATP + Pyridoxal <=> ADP + Pyridoxal phosphate (R00174, EC 2.7.1.35). Catalysed by pyridoxine kinase: STVA_01010.
- Pyridoxine <=> Pyridoxal. Pyridoxine + Oxygen <=> Pyridoxal + Hydrogen peroxide (R01711, EC 1.4.3.5). Catalysed by pyridoxamine 5'-phosphate oxidase: pdxH.
- Pyridoxine => Pyridoxine phosphate. ATP + Pyridoxine <=> ADP + Pyridoxine phosphate (R01909, EC 2.7.1.35). Catalysed by pyridoxine kinase: STVA_01010.
- Pyridoxamine phosphate => Pyridoxal phosphate. Pyridoxamine phosphate + H2O + Oxygen <=> Pyridoxal phosphate + Ammonia + Hydrogen peroxide (R00277, EC 1.4.3.5). Catalysed by pyridoxamine 5'-phosphate oxidase: pdxH.
- Pyridoxamine <=> Pyridoxal. Pyridoxamine + H2O + Oxygen <=> Pyridoxal + Ammonia + Hydrogen peroxide (R01710, EC 1.4.3.5). Catalysed by pyridoxamine 5'-phosphate oxidase: pdxH.
- Pyridoxamine => Pyridoxamine phosphate. ATP + Pyridoxamine <=> ADP + Pyridoxamine phosphate (R02493, EC 2.7.1.35). Catalysed by pyridoxine kinase: STVA_01010.

Name of this pathway: Vitamin B6 metabolism - Allostella vacuolata
KEGG pathway svc00750
Class: Metabolism > Metabolism of cofactors and vitamins
